# Enzyme classification > EC_5 isomerases

Organism: Secale cereale
Source: MapMan bin assignment (PLAZA 5.0)

Enzyme classification > EC_5 isomerases > EC_5.2 cis-trans-isomerase (8):
GWHGASIY008080 GWHGASIY012562 GWHGASIY012986 GWHGASIY019669 GWHGASIY038217 GWHGASIY040661 GWHGASIY041325 GWHGASIY041326

Enzyme classification > EC_5 isomerases > EC_5.3 intramolecular oxidoreductase (1):
- GWHGASIY006614

Enzyme classification > EC_5 isomerases > EC_5.4 intramolecular transferase (6):
- GWHGASIY008632
- GWHGASIY009477
- GWHGASIY009480
- GWHGASIY014426
- GWHGASIY016373
- GWHGASIY019998

Identifier: 50.5
Parent bin: Enzyme classification
Child terms with annotated genes: Enzyme classification > EC_5 isomerases > EC_5.2 cis-trans-isomerase (8); Enzyme classification > EC_5 isomerases > EC_5.3 intramolecular oxidoreductase (1); Enzyme classification > EC_5 isomerases > EC_5.4 intramolecular transferase (6)
